A KEGG organism pathway
Organism: Photobacterium gaetbulicola (Prokaryotes > Bacteria > other Gammaproteobacteria > Photobacterium)
The steps and any description are KEGG's general ones. This genome's genes are matched to them by orthology.

Reaction sequence 1 (genes listed for only part of it)
1. L-Glutamate => 4-Aminobutanoate. L-Glutamate <=> 4-Aminobutanoate + CO2 (R00261, EC 4.1.1.15). Catalysed by glutamate decarboxylase: H744_1c1607.
2. 4-Aminobutanoate <=> Succinate semialdehyde. Reaction R01648 or R10178. No gene is listed for this step.
3. Succinate semialdehyde => Succinate. Succinate semialdehyde + NAD+ + H2O <=> Succinate + NADH + H+ (R00713, EC 1.2.1.16). Catalysed by succinate-semialdehyde dehydrogenase / glutarate-semialdehyde dehydrogenase: H744_1c0332. Alternatively: Succinate semialdehyde + NADP+ + H2O <=> Succinate + NADPH + H+ (R00714, EC 1.2.1.16, 1.2.1.79). Catalysed by succinate-semialdehyde dehydrogenase / glutarate-semialdehyde dehydrogenase: H744_1c0332.

Further reactions
L-Glutamate <=> Ammonia + 2-Oxoglutarate. L-Glutamate + NAD+ + H2O <=> 2-Oxoglutarate + Ammonia + NADH + H+ (R00243, EC 1.4.1.2, 1.4.1.3). Catalysed by glutamate dehydrogenase (NAD(P)+): H744_1c0790; glutamate dehydrogenase: H744_2c1955.
L-Glutamate <=> Ammonia + 2-Oxoglutarate. L-Glutamate + NADP+ + H2O <=> 2-Oxoglutarate + Ammonia + NADPH + H+ (R00248, EC 1.4.1.13, 1.4.1.3). Catalysed by glutamate dehydrogenase (NAD(P)+): H744_1c0790; glutamate synthase (NADPH) large chain: H744_2c3250, H744_2c3252; glutamate synthase (NADPH) small chain: H744_2c2514, H744_2c3251, H744_2c3253.
L-Glutamine + 2-Oxoglutarate => L-Glutamate. 2 L-Glutamate + NADP+ <=> L-Glutamine + 2-Oxoglutarate + NADPH + H+ (R00114, EC 1.4.1.13). Catalysed by glutamate synthase (NADPH) large chain: H744_2c3250, H744_2c3252; glutamate synthase (NADPH) small chain: H744_2c2514, H744_2c3251, H744_2c3253.
L-Glutamate => L-Glutamine. ATP + L-Glutamate + Ammonia <=> ADP + Orthophosphate + L-Glutamine (R00253, EC 6.3.1.2). Catalysed by glutamine synthetase: H744_1c1241, H744_2c0198.
L-Glutamine => Ammonia + L-Glutamate. L-Glutamine + H2O <=> L-Glutamate + Ammonia (R00256, EC 3.5.1.2, 6.3.5.5). Catalysed by glutaminase: H744_2c0766; carbamoyl-phosphate synthase large subunit: H744_2c3195; carbamoyl-phosphate synthase small subunit: H744_2c3196.
L-Glutamine => Carbamoyl phosphate. 2 ATP + L-Glutamine + HCO3- + H2O <=> 2 ADP + Orthophosphate + L-Glutamate + Carbamoyl phosphate (R00575, EC 6.3.5.5). Catalysed by carbamoyl-phosphate synthase large subunit: H744_2c3195; carbamoyl-phosphate synthase small subunit: H744_2c3196.
L-Glutamine => D-Glucosamine 6-phosphate. L-Glutamine + D-Fructose 6-phosphate <=> L-Glutamate + D-Glucosamine 6-phosphate (R00768, EC 2.6.1.16). Catalysed by glutamine---fructose-6-phosphate transaminase (isomerizing): H744_2c0295.
L-Glutamine => 5-Phosphoribosylamine. 5-Phosphoribosylamine + Diphosphate + L-Glutamate <=> L-Glutamine + 5-Phospho-alpha-D-ribose 1-diphosphate + H2O (R01072, EC 2.4.2.14). Catalysed by amidophosphoribosyltransferase: H744_2c2788.
(S)-1-Pyrroline-5-carboxylate <=> L-Glutamate. (S)-1-Pyrroline-5-carboxylate + NAD+ + 2 H2O <=> L-Glutamate + NADH + H+ (R00707, EC 1.2.1.88). Catalysed by RHH-type transcriptional regulator, proline utilization regulon repressor / proline dehydrogenase / delta 1-pyrroline-5-carboxylate dehydrogenase: H744_1c1672.
(S)-1-Pyrroline-5-carboxylate <=> L-Glutamate. (S)-1-Pyrroline-5-carboxylate + NADP+ + 2 H2O <=> L-Glutamate + NADPH + H+ (R00708, EC 1.2.1.88). Catalysed by RHH-type transcriptional regulator, proline utilization regulon repressor / proline dehydrogenase / delta 1-pyrroline-5-carboxylate dehydrogenase: H744_1c1672.
L-Alanine <=> Pyruvate. L-Alanine + 2-Oxoglutarate <=> Pyruvate + L-Glutamate (R00258, EC 2.6.1.2). Catalysed by alanine-synthesizing transaminase: H744_2c2767.
Pyruvate => L-Alanine. L-Alanine + NAD+ + H2O <=> Pyruvate + Ammonia + NADH + H+ (R00396, EC 1.4.1.1). Catalysed by alanine dehydrogenase: H744_1c1568, H744_2c2371, H744_2c2655.
L-Alanine => Pyruvate. L-Alanine + Glyoxylate <=> Pyruvate + Glycine (R00369, EC 2.6.1.44). Catalysed by alanine-glyoxylate transaminase / serine-glyoxylate transaminase / serine-pyruvate transaminase: H744_2c0627.
L-Aspartate <=> Oxaloacetate. L-Aspartate + 2-Oxoglutarate <=> Oxaloacetate + L-Glutamate (R00355, EC 2.6.1.1). Catalysed by aspartate aminotransferase: H744_1c0965.
L-Aspartate => Oxaloacetate. L-Aspartate + H2O + Oxygen <=> Oxaloacetate + Ammonia + Hydrogen peroxide (R00357, EC 1.4.3.16). Catalysed by L-aspartate oxidase: H744_2c0809.
L-Aspartate => L-Asparagine. ATP + L-Aspartate + Ammonia <=> AMP + Diphosphate + L-Asparagine (R00483, EC 6.3.1.1). Catalysed by aspartate--ammonia ligase: H744_2c2422.
L-Asparagine => L-Aspartate. L-Asparagine + H2O <=> L-Aspartate + Ammonia (R00485, EC 3.5.1.1). Catalysed by L-asparaginase: H744_1c0975, H744_2c1353.
N-Acetyl-L-aspartate => L-Aspartate. N-Acetyl-L-aspartate + H2O <=> Acetate + L-Aspartate (R00488, EC 3.5.1.15). Catalysed by aspartoacylase: H744_1c1250.
L-Aspartate => Fumarate. L-Aspartate <=> Fumarate + Ammonia (R00490, EC 4.3.1.1). Catalysed by aspartate ammonia-lyase: H744_1c1200, H744_2c0090.
L-Aspartate <=> D-Aspartate (R00491, EC 5.1.1.13). Catalysed by aspartate racemase: H744_2c1495.
L-Aspartate <=> L-Asparagine. ATP + L-Aspartate + L-Glutamine + H2O <=> AMP + Diphosphate + L-Asparagine + L-Glutamate (R00578, EC 6.3.5.4). Catalysed by asparagine synthase (glutamine-hydrolysing): H744_1c0466, H744_2c1233, H744_2c2392.
L-Aspartate => N6-(1,2-Dicarboxyethyl)-AMP. GTP + IMP + L-Aspartate <=> GDP + Orthophosphate + N6-(1,2-Dicarboxyethyl)-AMP (R01135, EC 6.3.4.4). Catalysed by adenylosuccinate synthase: H744_1c1475, H744_2c0048.
N6-(1,2-Dicarboxyethyl)-AMP => Fumarate. N6-(1,2-Dicarboxyethyl)-AMP <=> Fumarate + AMP (R01083, EC 4.3.2.2). Catalysed by adenylosuccinate lyase: H744_2c1417.
L-Aspartate => N-Carbamoyl-L-aspartate. Carbamoyl phosphate + L-Aspartate <=> Orthophosphate + N-Carbamoyl-L-aspartate (R01397, EC 2.1.3.2). Catalysed by aspartate carbamoyltransferase catalytic subunit: H744_2c3312; aspartate carbamoyltransferase regulatory subunit: H744_2c3313.
L-Aspartate => N-(L-Arginino)succinate. ATP + L-Citrulline + L-Aspartate <=> AMP + Diphosphate + N-(L-Arginino)succinate (R01954, EC 6.3.4.5). Catalysed by argininosuccinate synthase: H744_2c0527.
N-(L-Arginino)succinate => Fumarate. N-(L-Arginino)succinate <=> Fumarate + L-Arginine (R01086, EC 4.3.2.1). Catalysed by argininosuccinate lyase / amino-acid N-acetyltransferase: H744_2c0528.

Compounds on the reference map, across all species
Ammonia; Pyruvate; L-Glutamate; 2-Oxoglutarate; Oxaloacetate; L-Alanine; Succinate; L-Aspartate; L-Glutamine; Fumarate; L-Asparagine; Citrate; Carbamoyl phosphate; Succinate semialdehyde; 4-Aminobutanoate; D-Glucosamine 6-phosphate; D-Aspartate; N-Carbamoyl-L-aspartate; 2-Oxoglutaramate; N-Acetyl-L-aspartate; 2-Oxosuccinamate; 5-Phosphoribosylamine; N-(L-Arginino)succinate; N6-(1,2-Dicarboxyethyl)-AMP; (S)-1-Pyrroline-5-carboxylate; N-Acetylaspartylglutamate; beta-Citryl-L-glutamate; N-Acetylaspartylglutamylglutamate

Name of this pathway: Alanine, aspartate and glutamate metabolism - Photobacterium gaetbulicola
KEGG pathway pgb00250
Class: Metabolism > Amino acid metabolism

Related pathways
Glycolysis / Gluconeogenesis; Citrate cycle (TCA cycle); Arginine biosynthesis; Purine metabolism; Pyrimidine metabolism; Glycine, serine and threonine metabolism; Monobactam biosynthesis; Lysine biosynthesis; Arginine and proline metabolism; Histidine metabolism; beta-Alanine metabolism; Cyanoamino acid metabolism; D-Amino acid metabolism; Glutathione metabolism; Amino sugar and nucleotide sugar metabolism; Pyruvate metabolism; Glyoxylate and dicarboxylate metabolism; Butanoate metabolism; C5-Branched dibasic acid metabolism; Nicotinate and nicotinamide metabolism; Pantothenate and CoA biosynthesis; Porphyrin metabolism; Nitrogen metabolism
